Proline degradation in Veillonella parvula DSM 2008

Genome GCF_000024945.1 (Negativicutes); 1 of 2 orthologous groups present.

- AdhE, Succinate-semialdehyde dehydrogenase (COG1012; EC 1.2.1.16): VPAR_RS07025 (WP_004696787.1, 494 aa)
  (1) succinate semialdehyde + NADP(+) + H2O = succinate + NADPH + 2 H(+). (2) succinate semialdehyde + NAD(+) + H2O = succinate + NADH + 2 H(+)
Not found in this genome: PutA (COG0506)
